A KEGG organism pathway
Organism: Spirosoma pollinicola (Prokaryotes > Bacteria > Bacteroidota > Spirosoma)
Derived from the reference map by orthology, which does not show that the pathway is active here.

[Reaction sequence 1 (genes listed for only part of it)]
Step 1: L-Tyrosine <=> 3-(4-Hydroxyphenyl)pyruvate. L-Tyrosine + 2-Oxoglutarate <=> 3-(4-Hydroxyphenyl)pyruvate + L-Glutamate (R00734, EC 2.6.1.1, 2.6.1.9). Catalysed by aspartate aminotransferase: CWM47_05235; histidinol-phosphate aminotransferase: CWM47_08690, CWM47_26780, hisC (CWM47_30545).
Step 2: 3-(4-Hydroxyphenyl)pyruvate => Homogentisate. 3-(4-Hydroxyphenyl)pyruvate + Oxygen <=> Homogentisate + CO2 (R02521, EC 1.13.11.27). Catalysed by 4-hydroxyphenylpyruvate dioxygenase: hppD (CWM47_23435).
Step 3: Homogentisate => 4-Maleylacetoacetate. Homogentisate + Oxygen <=> 4-Maleylacetoacetate (R02519, EC 1.13.11.5). Catalysed by homogentisate 1,2-dioxygenase: CWM47_23430.
Step 4: 4-Maleylacetoacetate => 4-Fumarylacetoacetate. Reaction R03181. No gene is listed for this step.
Step 5: 4-Fumarylacetoacetate => Acetoacetate + Fumarate. Acetoacetate + Fumarate <=> 4-Fumarylacetoacetate + H2O (R01364, EC 3.7.1.2). Catalysed by fumarylacetoacetase: fahA (CWM47_23455).

[Further reactions]
Tyramine => 4-Hydroxyphenylacetaldehyde. Tyramine + H2O + Oxygen <=> 4-Hydroxyphenylacetaldehyde + Ammonia + Hydrogen peroxide (R02382, EC 1.4.3.4). Catalysed by monoamine oxidase: CWM47_26775.
2,4-Dihydroxyhept-2-enedioate => Succinate semialdehyde. Succinate semialdehyde + Pyruvate <=> 2,4-Dihydroxyhept-2-enedioate (R01647, EC 4.1.2.52). Catalysed by 4-hydroxy-2-oxoheptanedioate aldolase: CWM47_07735.
Succinate semialdehyde => Succinate. Succinate semialdehyde + NAD+ + H2O <=> Succinate + NADH + H+ (R00713, EC 1.2.1.16). Catalysed by succinate-semialdehyde dehydrogenase / glutarate-semialdehyde dehydrogenase: CWM47_05210.
Succinate semialdehyde => Succinate. Succinate semialdehyde + NADP+ + H2O <=> Succinate + NADPH + H+ (R00714, EC 1.2.1.16, 1.2.1.79). Catalysed by succinate-semialdehyde dehydrogenase / glutarate-semialdehyde dehydrogenase: CWM47_05210.
Dopamine => 3,4-Dihydroxyphenylacetaldehyde. Dopamine + H2O + Oxygen <=> 3,4-Dihydroxyphenylacetaldehyde + Ammonia + Hydrogen peroxide (R04300, EC 1.4.3.4). Catalysed by monoamine oxidase: CWM47_26775.
3-Methoxytyramine => 3-Methoxy-4-hydroxyphenylacetaldehyde. 3-Methoxytyramine + H2O + Oxygen <=> 3-Methoxy-4-hydroxyphenylacetaldehyde + Hydrogen peroxide + Ammonia (R04890, EC 1.4.3.4). Catalysed by monoamine oxidase: CWM47_26775.
L-Noradrenaline => 3,4-Dihydroxymandelaldehyde. L-Noradrenaline + H2O + Oxygen <=> 3,4-Dihydroxymandelaldehyde + Ammonia + Hydrogen peroxide (R02532, EC 1.4.3.4). Catalysed by monoamine oxidase: CWM47_26775.
L-Normetanephrine => 3-Methoxy-4-hydroxyphenylglycolaldehyde. L-Normetanephrine + H2O + Oxygen <=> 3-Methoxy-4-hydroxyphenylglycolaldehyde + Ammonia + Hydrogen peroxide (R04893, EC 1.4.3.4). Catalysed by monoamine oxidase: CWM47_26775.
L-Adrenaline => 3,4-Dihydroxymandelaldehyde. L-Adrenaline + H2O + Oxygen <=> 3,4-Dihydroxymandelaldehyde + Methylamine + Hydrogen peroxide (R02919, EC 1.4.3.4). Catalysed by monoamine oxidase: CWM47_26775.
L-Metanephrine => 3-Methoxy-4-hydroxyphenylglycolaldehyde. L-Metanephrine + H2O + Oxygen <=> 3-Methoxy-4-hydroxyphenylglycolaldehyde + Hydrogen peroxide + Methylamine (R04894, EC 1.4.3.4). Catalysed by monoamine oxidase: CWM47_26775.

Name of this pathway: Tyrosine metabolism - Spirosoma pollinicola
KEGG pathway spir00350
Class: Metabolism > Amino acid metabolism
